PpGpp biosynthesis in Saccharopolyspora flava

Class: Purine metabolism. Proteins placed by automatic annotation (unreviewed entries).

Sub-pathway: ppGpp from GTP
Step 1 of 2: GTP diphosphokinase (EC 2.7.6.5). Genes: SAMN05660874_00025 (A0A1I6NRZ5)
  GTP + ATP = guanosine 3'-diphosphate 5'-triphosphate + AMP [RHEA:22088]
